Organism: Oryza meridionalis
Source: PlantRegMap
Method: promoter scan with the factor's binding motif, no further support

Genes with the motif in their promoter (132):
NCRNA_1694 NCRNA_258 NCRNA_536 NCRNA_6997 NCRNA_7008 NCRNA_705 NCRNA_879 OMERI01G00130 OMERI01G02070 OMERI01G02630 OMERI01G10540 OMERI01G10800 OMERI01G11420 OMERI01G13110 OMERI01G13630 OMERI01G16170 OMERI01G16520 OMERI01G20250 OMERI01G21460 OMERI01G21850 OMERI01G26860 OMERI01G29570 OMERI01G31510 OMERI01G34110 OMERI01G35570
OMERI02G03000 OMERI02G05810 OMERI02G06580 OMERI02G07620 OMERI02G08880 OMERI02G15130 OMERI02G15710 OMERI02G16290 OMERI02G17070 OMERI02G21970 OMERI02G25320 OMERI02G25570 OMERI02G26670 OMERI02G29090 OMERI02G30120 OMERI03G11770 OMERI03G12160 OMERI03G12630 OMERI03G16590 OMERI03G16600 OMERI03G18240 OMERI03G20310 OMERI03G24290 OMERI03G27090 OMERI03G30960
OMERI03G32490 OMERI03G35140 OMERI04G01510 OMERI04G03000 OMERI04G04480 OMERI04G05240 OMERI04G09690 OMERI04G10640 OMERI04G23820 OMERI05G00070 OMERI05G00690 OMERI05G00780 OMERI05G01780 OMERI05G01800 OMERI05G03410 OMERI05G06260 OMERI05G06690 OMERI05G07600 OMERI05G11250 OMERI05G12430 OMERI05G13310 OMERI05G14020 OMERI05G17990 OMERI06G01270 OMERI06G02590
OMERI06G11690 OMERI06G14190 OMERI06G14440 OMERI06G15630 OMERI06G15870 OMERI06G15900 OMERI06G16890 OMERI06G16980 OMERI06G17700 OMERI06G18040 OMERI06G23520 OMERI06G24650 OMERI06G24830 OMERI07G01380 OMERI07G06750 OMERI07G07910 OMERI07G11960 OMERI07G18880 OMERI07G18980 OMERI08G02390 OMERI08G02790 OMERI08G05680 OMERI08G10890 OMERI08G12240 OMERI08G15580
OMERI09G01160 OMERI09G02300 OMERI09G03960 OMERI09G05300 OMERI09G05440 OMERI09G06170 OMERI09G07580 OMERI09G13470 OMERI09G13670 OMERI09G13740 OMERI09G14490 OMERI10G00360 OMERI10G06990 OMERI10G07030 OMERI11G00300 OMERI11G02150 OMERI11G05380 OMERI11G10090 OMERI11G10370 OMERI11G11250 OMERI11G12130 OMERI11G15760 OMERI11G17720 OMERI12G08780 OMERI12G09880
OMERI12G11260 OMERI12G11310 OMERI12G12060 OMERI12G13970 TRNA_100 TRNA_146 TRNA_147

Regulon: OMERI06G27280 targets
